AMP biosynthesis via de novo pathway in Halolamina pelagica

Class: Purine metabolism. Proteins placed by automatic annotation (unreviewed entries).

Sub-pathway: AMP from IMP
Step 1 of 2: adenylosuccinate synthase (EC 6.3.4.4). Genes: purA_3 (SY89_02668, A0A0P7GSK6), purA_2 (SY89_01295, A0A0P7HAU1), purA_1 (SY89_01294, A0A0P7HUW1), purA (SAMN05216277_10171, A0A1I5M2N4)
  IMP + L-aspartate + GTP = N(6)-(1,2-dicarboxyethyl)-AMP + GDP + phosphate + 2 H(+) [RHEA:15753]
Step 2 of 2: adenylosuccinate lyase (EC 4.3.2.2). Genes: fumC_2 (SY89_01677, A0A0P7GZA3), SAMN05216277_10267 (A0A1I5NL80)
  N(6)-(1,2-dicarboxyethyl)-AMP = fumarate + AMP [RHEA:16853]
  (2S)-2-[5-amino-1-(5-phospho-beta-D-ribosyl)imidazole-4-carboxamido]succinate = 5-amino-1-(5-phospho-beta-D-ribosyl)imidazole-4-carboxamide + fumarate [RHEA:23920]
